UDP-alpha-D-glucuronate biosynthesis in Pedobacter psychroterrae

Class: Nucleotide-sugar biosynthesis. Proteins placed by automatic annotation (unreviewed entries).

Sub-pathway: UDP-alpha-D-glucuronate from UDP-alpha-D-glucose
Step 1 of 1: UDP-glucose 6-dehydrogenase (EC 1.1.1.22). Genes: EZ437_01365 (A0A4R0NRZ9), EZ437_00085 (A0A4R0NTK9)
  UDP-alpha-D-glucose + 2 NAD(+) + H2O = UDP-alpha-D-glucuronate + 2 NADH + 3 H(+) [RHEA:23596]
